Organism: Flintibacter hominis. Proteins placed by automatic annotation (unreviewed entries).

Sub-pathway: L-asparagine from L-aspartate (ammonia route)
Step 1 of 1: aspartate--ammonia ligase (EC 6.3.1.1). Genes: asnA (H8S11_03740, A0A8J6J777)
  L-aspartate + NH4(+) + ATP = L-asparagine + AMP + diphosphate + H(+) [RHEA:11372]

Pathway: L-asparagine biosynthesis (amino-acid biosynthesis) in Flintibacter hominis.
